EMBL GEMs Planococcus rifietoensis M8: Glutamate metabolism
Organism: Planococcus rifietoensis M8
5 reactions and 6 genes.
The model file names no subsystems; reactions are grouped by the subsystem or pathway that their identifiers have in BiGG, VMH, KEGG or MetaCyc, so a group may be only a fragment of its pathway.

reaction | equation | compartment | EC | gene rule | PMID
GLNS: Glutamine synthetase | ATP + L-Glutamate + Ammonium => ADP + L-Glutamine + H+ + Phosphate | cytosol | 6.3.1.2 | WP_058380507.1 | -
GLUN: Glutaminase | L-Glutamine + H2O => L-Glutamate + Ammonium | cytosol | 6.3.5.5 | WP_058382823.1 | -
GLUDxi: Glutamate dehydrogenase  NAD | L-Glutamate + H2O + NAD+ => 2-Oxoglutarate + H+ + NADH + Ammonium | cytosol | 1.4.1.4 | WP_058381172.1 or WP_058381961.1 | -
GLUDy: Glutamate dehydrogenase (NADP) | L-Glutamate + H2O + NADP+ <=> 2-Oxoglutarate + H+ + NADPH + Ammonium | cytosol | 1.4.1.4 | WP_058381961.1 | -
GLUSy: Glutamate synthase (NADPH) | 2-Oxoglutarate + L-Glutamine + H+ + NADPH => 2 L-Glutamate + NADP+ | cytosol | 1.4.1.13 | WP_058382701.1 and WP_058382702.1 | -